# MAPK signaling pathway - fly - Bufo gargarizans (Asiatic toad)
KEGG pathway bgar04013
Organism: Bufo gargarizans (Asiatic toad) (Eukaryotes > Animals > Amphibians > Anura)
Genes are placed on KEGG's reference pathway by orthology. The organism may not use every step.
Class: Environmental Information Processing > Signal transduction

The mitogen-activated protein kinase (MAPK) signaling cascades that are highly conserved from yeast to mammals use protein phosphorylation to convey signals intracellularly, and play a crucial role in mitosis, apoptosis, motility and metabolism. In fruit fly, three major classes of MAPK pathways have been distinguished with little or no redundancy, including extracellular signal-regulated kinase (ERK) / Rolled, c-Jun N-terminal kinase (JNK) / Bsk, and p38 kinase. Signals from growth factors or mitogens are dominantly transduced by the ERK pathway, whereas the JNK and p38 pathways are activated mostly by environmental stresses. The MAPK signaling cascades are typically linked to regulation of gene expression, because transcription factors are often the targets of regulatory phosphorylation events.

## Interactions and regulation (reference wiring, genes placed by orthology)
- ROS1 activates GRB2 and PTPN11/122928690 [PTPN11].
- GRB2 activates SOS2/SOS1.
- SOS2/SOS1 activates KRAS/122928630 [KRAS].
- KRAS/122928630 [KRAS] activates BRAF.
- BRAF binds YWHAQ/YWHAZ/YWHAB.
- BRAF phosphorylates MAP2K1.
- MAP2K1 phosphorylates MAPK1/122930454 [ERK].
- MAPK1/122930454 [ERK] inhibits CIC, TLE1/TLE4/122920348 [GRO] and ETV6/122932234 [ETV6_7] by phosphorylation.
- MAPK1/122930454 [ERK] phosphorylates ETS1.
- ETS1 induces expression of PROX1.
- TLE1/TLE4/122920348 [GRO] represses expression of NR2E1.
- CIC represses expression of NR2E1.
- ETV6/122932234 [ETV6_7] represses expression of PROX1.
- PTPN11/122928690 [PTPN11] activates GRB2.
- SPRY2 inhibits GRB2.
- SPRY2 activates RASA3.
- RASA3 inhibits KRAS/122928630 [KRAS].
- PPP2CA/PPP2CB dephosphorylates KSR2 and BRAF.
- KSR2 binds YWHAQ/YWHAZ/YWHAB.
- CNKSR2/122919544 [CNKSR2] activates BRAF.
- CNKSR2/122919544 [CNKSR2] binds SAMD12/SAMD10/122936002 [SAMD10_12].
- IPO7 activates MAPK1/122930454 [ERK].
- XPO1 inhibits ETV6/122932234 [ETV6_7].
- SIAH1 binds TBL1X/TBL1XR1.
- SIAH1 activates UBE2D4 group (UBE2D4, UBE2D1, 122944262 [UBE2D], 122944312 [UBE2D]).
- FRK/122935708 [FRK] phosphorylates DOK2.
- SRC/122922328 [SRC] phosphorylates DOK2.
- TEC phosphorylates DOK2.
- RREB1 inhibits JUN.
- JUN induces expression of BMP4, PFN3/PFN2/PFN4 and DUSP10/122920916 [DUSP10].
- DUSP10/122920916 [DUSP10] inhibits MAPK10/MAPK8 by dephosphorylation.
- MAPK10/MAPK8 phosphorylates JUN.
- MAPK10/MAPK8 inhibits ETV6/122932234 [ETV6_7] by phosphorylation.
- ETV6/122932234 [ETV6_7] represses expression of BMP4, PFN3/PFN2/PFN4 and DUSP10/122920916 [DUSP10].
- 122944424 [RAC1]/122944817 [RAC1]/122944818 [RAC1] activates TNIK and MAP3K9.
- TNIK phosphorylates MAP3K9 and MAP3K7.
- TNIK binds TRAF6.
- TRAF6 binds MAP3K7.
- MAP3K7 phosphorylates MAP2K7 and MAP2K4.
- MAP2K4 phosphorylates MAPK10/MAPK8.
- MAP2K7 phosphorylates MAPK10/MAPK8.
- MAP3K9 phosphorylates MAP2K7.
- PPM1B inhibits MAP3K9 and MAP3K7 by dephosphorylation.
- STRN3/STRN binds MAPK10/MAPK8, MAP2K7 and JUN.
- CYLD group (CYLD, 122924007 [CYLD], 122938674 [CYLD], 122940943 [CYLD]) activates TRAF6.
- TAB2 binds TRAF6 and MAP3K7.
- BMP4 activates BMPR1B.
- BMPR1B acts indirectly on MAPK12 group (MAPK12, MAPK11, 122933278 [P38], 122934162 [P38], 122943203 [P38]).
- MAPK12 group phosphorylates ATF2 and MEF2A.
- MAPK12 group indirectly induces expression of TBX2.
- ATF2 induces expression of 122923413 [DUOX]/122927672 [DUOX].
- MEF2A induces expression of SOD2.

## Genes
- ETS1 (122928678): protein C-ets-1 isoform X1 [K02678]
- SOS2 (122922238): son of sevenless homolog 2 isoform X1 [K03099]
- SOS1 (122934359): son of sevenless homolog 1 [K03099]
- TRAF6 (122920378): TNF receptor-associated factor 6 [K03175; EC 2.3.2.27]
- ETV6 (122926565): transcription factor ETV6 isoform X1 [K03211]
- 122932234: transcription factor ETV7-like [K03211]
- EGFR (122939241): epidermal growth factor receptor [K04361; EC 2.7.10.1]
- GRB2 (122941198): growth factor receptor-bound protein 2 isoform X1 [K04364]
- BRAF (122921602): serine/threonine-protein kinase B-raf isoform X1 [K04365; EC 2.7.11.1]
- MAP2K1 (122929542): dual specificity mitogen-activated protein kinase kinase 1 [K04368; EC 2.7.12.2]
- MAPK1 (122924457): mitogen-activated protein kinase 1 [K04371; EC 2.7.11.24]
- 122930454: mitogen-activated protein kinase 1 [K04371; EC 2.7.11.24]
- PPP2CA (122928263): serine/threonine-protein phosphatase 2A catalytic subunit alpha isoform [K04382; EC 3.1.3.16]
- PPP2CB (122945962): serine/threonine-protein phosphatase 2A catalytic subunit beta isoform [K04382; EC 3.1.3.16]
- 122944424: ras-related C3 botulinum toxin substrate 1 isoform X1 [K04392]
- 122944817: ras-related C3 botulinum toxin substrate 1 isoform X1 [K04392]
- 122944818: ras-related C3 botulinum toxin substrate 1-like [K04392]
- TAB2 (122935018): TAK1-binding protein 2 [K04404]
- MAP3K9 (122921788): mitogen-activated protein kinase kinase kinase 9 [K04417; EC 2.7.11.25]
- MAP3K5 (122934291): mitogen-activated protein kinase kinase kinase 5 [K04426; EC 2.7.11.25]
- MAP3K7 (122933749): mitogen-activated protein kinase kinase kinase 7 isoform X1 [K04427; EC 2.7.11.25]
- MAP3K4 (122936143): mitogen-activated protein kinase kinase kinase 4 isoform X1 [K04428; EC 2.7.11.25]
- MAP2K4 (122924109): dual specificity mitogen-activated protein kinase kinase 4 [K04430; EC 2.7.12.2]
- MAP2K7 (122927344): dual specificity mitogen-activated protein kinase kinase 7 isoform X1 [K04431; EC 2.7.12.2]
- MAPK10 (122926653): mitogen-activated protein kinase 10 isoform X1 [K04440; EC 2.7.11.24]
- MAPK8 (122942594): mitogen-activated protein kinase 8 isoform X1 [K04440; EC 2.7.11.24]
- MAPK12 (122927918): mitogen-activated protein kinase 12 [K04441; EC 2.7.11.24]
- MAPK11 (122927919): mitogen-activated protein kinase 11 [K04441; EC 2.7.11.24]
- 122933278: mitogen-activated protein kinase 14 isoform X1 [K04441; EC 2.7.11.24]
- 122934162: mitogen-activated protein kinase 12-like [K04441; EC 2.7.11.24]
- 122943203: mitogen-activated protein kinase 12-like [K04441; EC 2.7.11.24]
- JUN (122943208): transcription factor AP-1 [K04448]
- ATF2 (122944878): cyclic AMP-dependent transcription factor ATF-2 [K04450]
- PPM1B (122934096): protein phosphatase 1B isoform X1 [K04461; EC 3.1.3.16]
- 122920348: groucho [K04497]
- TLE1 (122923006): groucho [K04497]
- TLE4 (122923043): groucho [K04497]
- SIAH1 (122923792): E3 ubiquitin-protein ligase SIAH1 isoform X1 [K04506; EC 2.3.2.27]
- TBL1X (122933136): transducin (beta)-like 1 [K04508]
- TBL1XR1 (122936001): transducin (beta)-like 1 [K04508]
- SOD2 (122935820): superoxide dismutase [Mn], mitochondrial [K04564; EC 1.15.1.1]
- BMP4 (122921246): bone morphogenetic protein 4 [K04662]
- ROS1 (122935389): proto-oncogene tyrosine-protein kinase ROS [K05088; EC 2.7.10.1]
- 122922328: tyrosine-protein kinase Src-2 [K05704; EC 2.7.10.2]
- SRC (122940461): proto-oncogene tyrosine-protein kinase Src isoform X1 [K05704; EC 2.7.10.2]
- PFN3 (122925924): profilin-3 [K05759]
- PFN2 (122934534): profilin-2 [K05759]
- PFN4 (122936300): profilin-4 [K05759]
- UBE2D4 (122927390): ubiquitin-conjugating enzyme E2 D4 [K06689; EC 2.3.2.23]
- UBE2D1 (122941638): ubiquitin-conjugating enzyme E2 D1 [K06689; EC 2.3.2.23]
- 122944262: ubiquitin-conjugating enzyme E2 D2 isoform X1 [K06689; EC 2.3.2.23]
- 122944312: ubiquitin-conjugating enzyme E2 D2 isoform X1 [K06689; EC 2.3.2.23]
- PTPN11 (122924570): tyrosine-protein phosphatase non-receptor type 11 [K07293; EC 3.1.3.48]
- 122928690: tyrosine-protein phosphatase non-receptor type 11-like [K07293; EC 3.1.3.48]
- TEC (122938065): tyrosine-protein kinase Tec isoform X1 [K07364; EC 2.7.10.2]
- KRAS (122928462): GTPase KRas isoform X1 [K07827]
- 122928630: GTPase HRas-like [K07827]
- NR2E1 (122936000): LOW QUALITY PROTEIN: nuclear receptor subfamily 2 group E member 1 [K08545]
- CYLD (122920583): ubiquitin carboxyl-terminal hydrolase CYLD isoform X1 [K08601; EC 3.4.19.12]
- 122924007: ubiquitin carboxyl-terminal hydrolase CYLD-like [K08601; EC 3.4.19.12]
- 122938674: ubiquitin carboxyl-terminal hydrolase CYLD-like [K08601; EC 3.4.19.12]
- 122940943: ubiquitin carboxyl-terminal hydrolase CYLD-like [K08601; EC 3.4.19.12]
- TNIK (122933805): TRAF2 and NCK-interacting protein kinase isoform X1 [K08840; EC 2.7.11.1]
- FRK (122935105): tyrosine-protein kinase FRK [K08892; EC 2.7.10.2]
- 122935708: tyrosine-protein kinase SRK2-like [K08892; EC 2.7.10.2]
- MEF2A (122927520): myocyte-specific enhancer factor 2A isoform X1 [K09260]
- TBX2 (122932069): T-box transcription factor TBX2 isoform X1 [K10176]
- RASA3 (122932096): Ras GTPase-activating protein 3 [K12380]
- 122923413: dual oxidase 1-like [K13411; EC 1.6.3.1, 1.11.1.-]
- 122927672: dual oxidase 1-like [K13411; EC 1.6.3.1, 1.11.1.-]
- BMPR1B (122926230): bone morphogenetic protein receptor type-1B [K13578; EC 2.7.11.30]
- XPO1 (122934185): exportin-1 [K14290]
- YWHAQ (122933722): 14-3-3 protein theta [K16197]
- YWHAZ (122937741): 14-3-3 protein zeta\/delta [K16197]
- YWHAB (122939892): 14-3-3 protein beta\/alpha [K16197]
- SPRY2 (122930973): protein sprouty homolog 2 [K17383]
- 122919544: connector enhancer of kinase suppressor of ras 2-like [K17536]
- CNKSR2 (122930511): connector enhancer of kinase suppressor of ras 2 isoform X1 [K17536]
- STRN3 (122922073): striatin 1/3/4 [K17608]
- STRN (122933645): striatin 1/3/4 [K17608]
- KSR2 (122935050): kinase suppressor of Ras 2 [K18529; EC 2.7.11.1]
- RREB1 (122937844): LOW QUALITY PROTEIN: ras-responsive element-binding protein 1 [K20210]
- PROX1 (122935077): prospero homeobox protein 1 isoform X1 [K20211]
- 122920916: uncharacterized protein LOC122920916 [K20216; EC 3.1.3.16, 3.1.3.48]
- DUSP10 (122934365): dual specificity protein phosphatase 10 [K20216; EC 3.1.3.16, 3.1.3.48]
- IPO7 (122920241): importin-7 [K20223]
- CIC (122923538): protein capicua homolog isoform X1 [K20225]
- DOK2 (122927283): docking protein 2 [K20234]
- 122936002: sterile alpha motif domain-containing protein 10/12 [K28209]
- SAMD12 (122939621): sterile alpha motif domain-containing protein 10/12 [K28209]
- SAMD10 (122940185): sterile alpha motif domain-containing protein 10/12 [K28209]
